Molybdopterin biosynthesis in Psychromonas ingrahamii 37

Class: Cofactor biosynthesis. Proteins placed by automatic annotation (unreviewed entries).

Member: molybdopterin synthase (EC 2.8.1.12). Genes: Ping_2167 (A1SWP3)
  2 [molybdopterin-synthase sulfur-carrier protein]-C-terminal-Gly-aminoethanethioate + cyclic pyranopterin phosphate + H2O = molybdopterin + 2 [molybdopterin-synthase sulfur-carrier protein]-C-terminal Gly-Gly + 2 H(+) [RHEA:26333]
Member: molybdopterin molybdotransferase (EC 2.10.1.1). Genes: Ping_1477 (A1SUX9)
  adenylyl-molybdopterin + molybdate = Mo-molybdopterin + AMP + H(+) [RHEA:35047]
Other members. Genes: Ping_2170 (A1SWP6)
